Organism: Decorospora gaudefroyi. Proteins placed by automatic annotation (unreviewed entries).

Sub-pathway: (S)-lactate from pyruvate
Step 1 of 1: L-lactate dehydrogenase (EC 1.1.1.27). Genes: BDW02DRAFT_577828 (A0A6A5KSJ3)
  (S)-lactate + NAD(+) = pyruvate + NADH + H(+) [RHEA:23444]

Pathway: pyruvate fermentation to lactate (fermentation) in Decorospora gaudefroyi.
